A KEGG organism pathway
Organism: Microcaecilia unicolor (Eukaryotes > Animals > Amphibians > Gymnophiona)
Derived from the reference map by orthology, which does not show that the pathway is active here.

[Reaction sequence 1]
1) Tetrahydrofolate <=> 5,10-Methylenetetrahydrofolate. 5,10-Methylenetetrahydrofolate + Glycine + H2O <=> Tetrahydrofolate + L-Serine (R00945, EC 2.1.2.1). Catalysed by glycine hydroxymethyltransferase: SHMT2 (115465855), SHMT1 (115476745).
2) 5,10-Methylenetetrahydrofolate <=> 5,10-Methenyltetrahydrofolate. 5,10-Methylenetetrahydrofolate + NADP+ <=> 5,10-Methenyltetrahydrofolate + NADPH (R01220, EC 1.5.1.5). Catalysed by methylenetetrahydrofolate dehydrogenase (NADP+) / methenyltetrahydrofolate cyclohydrolase / formyltetrahydrofolate synthetase: MTHFD1 (115477723). Alternatively: 5,10-Methylenetetrahydrofolate + NAD+ <=> 5,10-Methenyltetrahydrofolate + NADH (R01218, EC 1.5.1.15). Catalysed by methylenetetrahydrofolate dehydrogenase(NAD+) / 5,10-methenyltetrahydrofolate cyclohydrolase: MTHFD2 (115469293).
3) 5,10-Methenyltetrahydrofolate <=> 10-Formyltetrahydrofolate. 5,10-Methenyltetrahydrofolate + H2O <=> 10-Formyltetrahydrofolate + H+ (R01655, EC 3.5.4.9). Catalysed by methylenetetrahydrofolate dehydrogenase (NADP+) / methenyltetrahydrofolate cyclohydrolase / formyltetrahydrofolate synthetase: MTHFD1; methylenetetrahydrofolate dehydrogenase(NAD+) / 5,10-methenyltetrahydrofolate cyclohydrolase: MTHFD2.
4) 10-Formyltetrahydrofolate <=> Tetrahydrofolate. Tetrahydrofolate + Formate + ATP <=> ADP + Orthophosphate + 10-Formyltetrahydrofolate (R00943, EC 6.3.4.3). Catalysed by methylenetetrahydrofolate dehydrogenase (NADP+) / methenyltetrahydrofolate cyclohydrolase / formyltetrahydrofolate synthetase: MTHFD1; monofunctional C1-tetrahydrofolate synthase, mitochondrial: MTHFD1L (115464748).

[Reaction sequence 2]
1) L-Methionine => S-Adenosyl-L-methionine. Orthophosphate + Diphosphate + S-Adenosyl-L-methionine <=> ATP + L-Methionine + H2O (R00177, EC 2.5.1.6). Catalysed by S-adenosylmethionine synthetase: MAT2A (115469237), MAT1A (115470253), MAT2B (115477000).
2) S-Adenosyl-L-methionine => S-Adenosyl-L-homocysteine. S-Adenosyl-L-methionine + DNA cytosine <=> S-Adenosyl-L-homocysteine + 5-Methylcytosine in DNA (R04858, EC 2.1.1.37). Catalysed by DNA (cytosine-5)-methyltransferase 1: DNMT1 (115466071); DNA (cytosine-5)-methyltransferase 3: 115467000, DNMT3A (115467001).
3) S-Adenosyl-L-homocysteine => L-Homocysteine. S-Adenosyl-L-homocysteine + H2O <=> Adenosine + L-Homocysteine (R00192, EC 3.13.2.1). Catalysed by adenosylhomocysteinase: AHCY (115476103), AHCYL2 (115479097), AHCYL1 (115481844).
4) L-Serine + L-Homocysteine => L-Cystathionine. L-Serine + L-Homocysteine <=> L-Cystathionine + H2O (R01290, EC 4.2.1.22). Catalysed by cystathionine beta-synthase: CBS (115470541).

[Reaction sequence 3]
1) Choline => Betaine aldehyde. Choline + Acceptor <=> Betaine aldehyde + Reduced acceptor (R01025, EC 1.1.99.1). Catalysed by choline dehydrogenase: CHDH (115472750).
2) Betaine aldehyde => Betaine. Betaine aldehyde + NAD+ + H2O <=> Betaine + NADH + 2 H+ (R02565, EC 1.2.1.8). Catalysed by aldehyde dehydrogenase family 7 member A1: ALDH7A1 (115463235). Alternatively: Betaine aldehyde + NADP+ + H2O <=> Betaine + NADPH + 2 H+ (R02566, EC 1.2.1.8). Catalysed by aldehyde dehydrogenase family 7 member A1: ALDH7A1.

[Reaction sequence 4]
1) Betaine => N,N-Dimethylglycine. Betaine + L-Homocysteine <=> N,N-Dimethylglycine + L-Methionine (R02821, EC 2.1.1.5). Catalysed by betaine-homocysteine S-methyltransferase: 115463048.
2) N,N-Dimethylglycine => Sarcosine. N,N-Dimethylglycine + Tetrahydrofolate + Electron-transferring flavoprotein <=> Sarcosine + 5,10-Methylenetetrahydrofolate + Reduced electron-transferring flavoprotein (R01565, EC 1.5.8.4). Catalysed by dimethylglycine dehydrogenase: DMGDH (115463049).
3) Sarcosine => Glycine. Sarcosine + Tetrahydrofolate + Electron-transferring flavoprotein <=> Glycine + 5,10-Methylenetetrahydrofolate + Reduced electron-transferring flavoprotein (R00611, EC 1.5.8.3). Catalysed by sarcosine dehydrogenase: SARDH (115473063).

[Further reactions]
  L-Cystathionine => L-Cysteine. L-Cystathionine + H2O <=> L-Cysteine + Ammonia + 2-Oxobutanoate (R01001, EC 4.4.1.1). Catalysed by cystathionine gamma-lyase: CTH (115472000).
  5-Methyltetrahydrofolate <=> Tetrahydrofolate. 5-Methyltetrahydrofolate + L-Homocysteine <=> Tetrahydrofolate + L-Methionine (R00946, EC 2.1.1.13). Catalysed by 5-methyltetrahydrofolate--homocysteine methyltransferase: MTR (115465787).
  Tetrahydrofolate <=> 5,10-Methylenetetrahydrofolate. [Protein]-S8-aminomethyldihydrolipoyllysine + Tetrahydrofolate <=> Dihydrolipoylprotein + 5,10-Methylenetetrahydrofolate + Ammonia (R04125, EC 2.1.2.10). Catalysed by glycine cleavage system T protein (aminomethyltransferase): AMT (115471735).
  5,10-Methylenetetrahydrofolate => 5-Methyltetrahydrofolate. 5-Methyltetrahydrofolate + NADP+ <=> 5,10-Methylenetetrahydrofolate + NADPH + H+ (R01224, EC 1.5.1.53). Catalysed by methylenetetrahydrofolate reductase (NADPH): MTHFR (115456800).
  5,10-Methylenetetrahydrofolate <=> Dihydrofolate. dUMP + 5,10-Methylenetetrahydrofolate <=> Dihydrofolate + dTMP (R02101, EC 2.1.1.45). Catalysed by thymidylate synthase: TYMS (115476531).
  Dihydrofolate <=> Tetrahydrofolate. Tetrahydrofolate + NAD+ <=> Dihydrofolate + NADH + H+ (R00936, EC 1.5.1.3). Catalysed by dihydrofolate reductase: DHFR (115462296), 115477775, 115477806.
  Dihydrofolate <=> Tetrahydrofolate. Tetrahydrofolate + NADP+ <=> Dihydrofolate + NADPH + H+ (R00939, EC 1.5.1.3). Catalysed by dihydrofolate reductase: DHFR, 115477775, 115477806.
  5,10-Methenyltetrahydrofolate => Folinic acid. Folinic acid <=> 5,10-Methenyltetrahydrofolate + H2O (R02300, EC 2.1.2.10). Catalysed by glycine cleavage system T protein (aminomethyltransferase): AMT.
  Folinic acid => 5,10-Methenyltetrahydrofolate. ATP + Folinic acid + H+ <=> ADP + Orthophosphate + 5,10-Methenyltetrahydrofolate (R02301, EC 6.3.3.2). Catalysed by 5-formyltetrahydrofolate cyclo-ligase: MTHFS (115460709).
  5,10-Methenyltetrahydrofolate <=> 5-Formiminotetrahydrofolate. 5-Formiminotetrahydrofolate + H+ <=> 5,10-Methenyltetrahydrofolate + Ammonia (R02302, EC 4.3.1.4). Catalysed by glutamate formiminotransferase / formiminotetrahydrofolate cyclodeaminase: FTCD (115474905).
  5-Formiminotetrahydrofolate <=> Tetrahydrofolate. 5-Formiminotetrahydrofolate + L-Glutamate <=> Tetrahydrofolate + N-Formimino-L-glutamate (R02287, EC 2.1.2.5). Catalysed by glutamate formiminotransferase / formiminotetrahydrofolate cyclodeaminase: FTCD.
  5,10-Methenyltetrahydrofolate => Tetrahydrofolate. 5'-Phosphoribosylglycinamide + 5,10-Methenyltetrahydrofolate + H2O <=> 5'-Phosphoribosyl-N-formylglycinamide + Tetrahydrofolate (R04326, EC 2.1.2.2). Catalysed by phosphoribosylamine--glycine ligase / phosphoribosylglycinamide formyltransferase / phosphoribosylformylglycinamidine cyclo-ligase: 115458905, 115469475, 115469740.
  Folinic acid => Tetrahydrofolate. Folinic acid + L-Glutamate <=> Tetrahydrofolate + N-Formyl-L-glutamate (R03189, EC 2.1.2.5). Catalysed by glutamate formiminotransferase / formiminotetrahydrofolate cyclodeaminase: FTCD.
  10-Formyltetrahydrofolate => Tetrahydrofolate. 10-Formyltetrahydrofolate + NADP+ + H2O <=> Tetrahydrofolate + CO2 + NADPH + H+ (R00941, EC 1.5.1.6). Catalysed by formyltetrahydrofolate dehydrogenase: ALDH1L1 (115471840), ALDH1L2 (115477711).
  10-Formyltetrahydrofolate <=> Tetrahydrofolate. 10-Formyltetrahydrofolate + 5'-Phosphoribosylglycinamide <=> Tetrahydrofolate + 5'-Phosphoribosyl-N-formylglycinamide (R04325, EC 2.1.2.2). Catalysed by phosphoribosylamine--glycine ligase / phosphoribosylglycinamide formyltransferase / phosphoribosylformylglycinamidine cyclo-ligase: 115458905, 115469475, 115469740.
  10-Formyltetrahydrofolate <=> Tetrahydrofolate. 10-Formyltetrahydrofolate + 1-(5'-Phosphoribosyl)-5-amino-4-imidazolecarboxamide <=> Tetrahydrofolate + 1-(5'-Phosphoribosyl)-5-formamido-4-imidazolecarboxamide (R04560, EC 2.1.2.3). Catalysed by phosphoribosylaminoimidazolecarboxamide formyltransferase / IMP cyclohydrolase: ATIC (115474472).
  Glycine + S-Adenosyl-L-methionine => Sarcosine + S-Adenosyl-L-homocysteine. S-Adenosyl-L-methionine + Glycine <=> S-Adenosyl-L-homocysteine + Sarcosine (R00367, EC 2.1.1.20). Catalysed by glycine N-methyltransferase: GNMT (115465289).
  L-Homocysteine => L-Methionine. S-Methyl-L-methionine + L-Homocysteine <=> 2 L-Methionine (R11063, EC 2.1.1.10). Catalysed by homocysteine S-methyltransferase: 115469055.
  Folate => Tetrahydrofolate. Tetrahydrofolate + 2 NAD+ <=> Folate + 2 NADH + 2 H+ (R00937, EC 1.5.1.3). Catalysed by dihydrofolate reductase: DHFR, 115477775, 115477806.
  Folate => Tetrahydrofolate. Tetrahydrofolate + 2 NADP+ <=> Folate + 2 NADPH + 2 H+ (R00940, EC 1.5.1.3). Catalysed by dihydrofolate reductase: DHFR, 115477775, 115477806.
  Folate <=> Dihydrofolate. Dihydrofolate + NAD+ <=> Folate + NADH + H+ (R02235, EC 1.5.1.3). Catalysed by dihydrofolate reductase: DHFR, 115477775, 115477806.
  Folate <=> Dihydrofolate. Dihydrofolate + NADP+ <=> Folate + NADPH + H+ (R02236, EC 1.5.1.3). Catalysed by dihydrofolate reductase: DHFR, 115477775, 115477806.

[Other genes on the map]
  GLDC (115463357): glycine dehydrogenase (decarboxylating), mitochondrial [K00281; EC 1.4.4.2]
  DLD (115478531): dihydrolipoyl dehydrogenase, mitochondrial [K00382; EC 1.8.1.4]
  GCSH (115470899): glycine cleavage system H protein, mitochondrial [K02437]

The pathway described above: One carbon pool by folate - Microcaecilia unicolor
KEGG pathway muo00670
Class: Metabolism > Metabolism of cofactors and vitamins

[Modules complete in this genome]
  Methionine degradation (M00035)
  C1-unit interconversion, eukaryotes (M00141)
  Cysteine biosynthesis, homocysteine + serine => cysteine (M00338)
  Betaine biosynthesis, choline => betaine (M00555)
  Glycine cleavage system (M00621)
  Betaine metabolism, animals, betaine => glycine (M00974)
